A KEGG organism pathway
Organism: Agarivorans sediminis (Prokaryotes > Bacteria > other Gammaproteobacteria > Agarivorans)
Projected from a reference pathway through KEGG orthologs, so not all of it need apply to this organism.

## Reaction sequence 1
1) Acetyl-CoA <=> Acetyl phosphate. Acetyl-CoA + Orthophosphate <=> CoA + Acetyl phosphate (R00230, EC 2.3.1.8). Catalysed by phosphate acetyltransferase: pta (M0C34_06270).
2) Acetyl phosphate <=> Acetate. ATP + Acetate <=> ADP + Acetyl phosphate (R00315, EC 2.7.2.1). Catalysed by acetate kinase: M0C34_06275.

## Reaction sequence 2 (genes listed for only part of it)
1) Acetyl-CoA => Pyruvate. 2 Reduced ferredoxin + Acetyl-CoA + CO2 + 2 H+ <=> 2 Oxidized ferredoxin + Pyruvate + CoA (R01196, EC 1.2.7.1). Catalysed by pyruvate-ferredoxin/flavodoxin oxidoreductase: nifJ (M0C34_13625). Alternatively: Pyruvate + CoA + Oxidized flavodoxin <=> Acetyl-CoA + CO2 + Reduced flavodoxin (R10866, EC 1.2.8.1). Catalysed by pyruvate-ferredoxin/flavodoxin oxidoreductase: nifJ.
2) Pyruvate => Phosphoenolpyruvate. Reaction R00199 or R00206. No gene is listed for this step.
3) Phosphoenolpyruvate => Oxaloacetate. Orthophosphate + Oxaloacetate <=> H2O + Phosphoenolpyruvate + CO2 (R00345, EC 4.1.1.31). Catalysed by phosphoenolpyruvate carboxylase: ppc (M0C34_02165).
4) Oxaloacetate => (S)-Malate. (S)-Malate + NAD+ <=> Oxaloacetate + NADH + H+ (R00342, EC 1.1.1.37). Catalysed by malate dehydrogenase: mdh (M0C34_16970).
5) (S)-Malate <=> Fumarate. (S)-Malate <=> Fumarate + H2O (R01082, EC 4.2.1.2). Catalysed by fumarate hydratase, class I: M0C34_10950.
6) Fumarate <=> Succinate. Quinone + Succinate <=> Hydroquinone + Fumarate (R02164, EC 1.3.5.1). Catalysed by succinate dehydrogenase flavoprotein subunit: sdhA (M0C34_11295); succinate dehydrogenase iron-sulfur subunit: M0C34_11290; succinate dehydrogenase cytochrome b subunit: sdhC (M0C34_11305); succinate dehydrogenase membrane anchor subunit: sdhD (M0C34_11300); succinate dehydrogenase flavoprotein subunit: frdA (M0C34_17810); succinate dehydrogenase iron-sulfur subunit: M0C34_17815; succinate dehydrogenase subunit C: M0C34_17820; succinate dehydrogenase subunit D: frdD (M0C34_17825).
7) Succinate => Succinyl-CoA. ATP + Succinate + CoA <=> ADP + Orthophosphate + Succinyl-CoA (R00405, EC 6.2.1.5). Catalysed by succinyl-CoA synthetase alpha subunit: sucD (M0C34_11270); succinyl-CoA synthetase beta subunit: sucC (M0C34_11275).
8) Succinyl-CoA => 2-Oxoglutarate. Reaction R01197. No gene is listed for this step.
9) 2-Oxoglutarate => Isocitrate. Isocitrate + NADP+ <=> 2-Oxoglutarate + CO2 + NADPH + H+ (R00267, EC 1.1.1.42). Catalysed by isocitrate dehydrogenase: icd (M0C34_04565), M0C34_08440.
10) Isocitrate => cis-Aconitate. Isocitrate <=> cis-Aconitate + H2O (R01900, EC 4.2.1.3). Catalysed by aconitate hydratase 2 / 2-methylisocitrate dehydratase: acnB (M0C34_17020).
11) cis-Aconitate => Citrate. Citrate <=> cis-Aconitate + H2O (R01325, EC 4.2.1.3). Catalysed by aconitate hydratase 2 / 2-methylisocitrate dehydratase: acnB.
12) Citrate => (3S)-Citryl-CoA. Reaction R01322. No gene is listed for this step.
13) (3S)-Citryl-CoA => Oxaloacetate + Acetyl-CoA. Reaction R00354. No gene is listed for this step.

## Further reactions
* Acetyl-CoA => Malonyl-CoA. ATP + Acetyl-CoA + HCO3- <=> ADP + Orthophosphate + Malonyl-CoA (R00742, EC 6.4.1.2). Catalysed by acetyl-CoA carboxylase, biotin carboxylase subunit: accC (M0C34_18100); acetyl-CoA carboxylase carboxyl transferase subunit alpha: accA (M0C34_12880); acetyl-CoA carboxylase carboxyl transferase subunit beta: accD (M0C34_12035); acetyl-CoA carboxylase biotin carboxyl carrier protein: accB (M0C34_18095).
* 10-Formyltetrahydrofolate => 5,10-Methenyltetrahydrofolate. 5,10-Methenyltetrahydrofolate + H2O <=> 10-Formyltetrahydrofolate + H+ (R01655, EC 3.5.4.9). Catalysed by methylenetetrahydrofolate dehydrogenase (NADP+) / methenyltetrahydrofolate cyclohydrolase: folD (M0C34_12705).
* 5,10-Methenyltetrahydrofolate => 5,10-Methylenetetrahydrofolate. 5,10-Methylenetetrahydrofolate + NADP+ <=> 5,10-Methenyltetrahydrofolate + NADPH (R01220, EC 1.5.1.5). Catalysed by methylenetetrahydrofolate dehydrogenase (NADP+) / methenyltetrahydrofolate cyclohydrolase: folD.
* 5,10-Methylenetetrahydrofolate => 5-Methyltetrahydrofolate. 5-Methyltetrahydrofolate + NAD+ <=> 5,10-Methylenetetrahydrofolate + NADH + H+ (R07168, EC 1.5.1.54). Catalysed by methylenetetrahydrofolate reductase (NADH): metF (M0C34_02145).
* Acetate => Acetyl-CoA. ATP + Acetate + CoA <=> AMP + Diphosphate + Acetyl-CoA (R00235, EC 6.2.1.1). Catalysed by acetyl-CoA synthetase: acs (M0C34_18055).

This pathway is Carbon fixation pathways in prokaryotes - Agarivorans sediminis.
KEGG pathway agz00720
Class: Metabolism > Energy metabolism

Carbon fixation is an important pathway for autotrophs living in various environments. Plants and cyanobacteria fix CO2 as organic compounds using solar energy mainly by the reductive pentose phosphate cycle (also called Calvin cycle, Calvin-Benson cycle, or Calvin-Benson-Bassham cycle). There are, at least, five additional carbon fixation pathways known to exist in autotrophic bacteria and archaea, which differ in reducing compounds, energy source, and oxygen sensitivity of enzymes. (i) The reductive citric acid cycle (Arnon-Buchanan cycle) is found in microaerophiles and anaerobes, such as green sulfur bacteria. In one complete turn of this cycle, four molecules of CO2 are fixed by the enzymes that are sensitive to oxygen, resulting in the production of one molecule of oxaloacetate, which is itself an intermediate of the cycle. (ii) The reductive acetyl-CoA pathway (Wood-Ljungdahl pathway) is found in strictly anaerobic bacteria and archaea (Proteobacteria, Planctomycetes, Spirochaetes, and Euryarchaeota), some of which are methane-forming. A bifunctional enzyme, carbon monoxide dehydrogenase/acetyl-CoA synthase, catalyzes the reactions from CO2 to CO and from CO2 to a methyl group, and then to generate acetyl-CoA. (iii) The 3-hydroxypropionate bicycle is found in some green non-sulphur bacteria of the family Chloroflexaceae. In one complete turn of this bicycle, three molecules of bicarbonate are converted into one molecule of pyruvate. In addition, this bicycle provides the secondary benefit of useful intermediates for biosynthesis: acetyl-CoA, glyoxylate, and succinyl-CoA. (iv) The hydroxypropionate-hydroxybutyrate cycle is found in aerobic Crenarchaeota, Acidianus, Metallosphaera, and Sulfolobales. Some of the intermediates and the carboxylation reactions are the same as in the 3-hydroxypropionate bicycle. One complete turn of this cycle generates two molecules of acetyl-CoA, one of which is reutilized in the the cycle and the other is removed for cell material biosynthesis. (v) The dicarboxylate-hydroxybutyrate cycle was named after its intermediates: succinate (a kind of dicarboxylate) and hydroxybutyrate. This cycle has been found only in Ignicoccus hospitals, a strictly anaerobic hyperthermophilic archaea. Recent genome study suggests that this cycle may exist in Desulfurococcales (to which Ignicoccus belongs) and Thermoproteales (a taxon close to the origin of archaea). The first half of the cycle, from acetyl-CoA to succinate-CoA, corresponds to the reductive citric acid cycle and the latter half of the cycle, from succinate-CoA to two molecules of acetyl-CoA, corresponds to the hydroxypropionate-hydroxybutyrate cycle.

## Modules complete in this genome
* Phosphate acetyltransferase-acetate kinase pathway, acetyl-CoA => acetate (M00579)
